5-phospho-alpha-D-ribose 1-diphosphate biosynthesis in Deinobacterium chartae

Class: Metabolic intermediate biosynthesis. Proteins placed by automatic annotation (unreviewed entries).

Member: phosphopentomutase (EC 5.4.2.7). Genes: deoB (HNR42_000219, A0A841HTX5)
  2-deoxy-alpha-D-ribose 1-phosphate = 2-deoxy-D-ribose 5-phosphate [RHEA:27658]
  alpha-D-ribose 1-phosphate = D-ribose 5-phosphate [RHEA:18793]
